Organism: Psychrobacillus insolitus. Proteins placed by automatic annotation (unreviewed entries).

Sub-pathway: L-threonine from L-aspartate
Step 1 of 5: aspartate kinase (EC 2.7.2.4). Genes: C7437_101122 (A0A2W7MKH4), C7437_10761 (A0A2W7MMG8)
  L-aspartate + ATP = 4-phospho-L-aspartate + ADP [RHEA:23776]
Step 2 of 5: aspartate-semialdehyde dehydrogenase (EC 1.2.1.11). Genes: asd (C7437_101937, A0A2W7MLT1)
  L-aspartate 4-semialdehyde + phosphate + NADP(+) = 4-phospho-L-aspartate + NADPH + H(+) [RHEA:24284]
Step 3 of 5: homoserine dehydrogenase (EC 1.1.1.3). Genes: C7437_10877 (A0A2W7P9L4)
  L-homoserine + NADP(+) = L-aspartate 4-semialdehyde + NADPH + H(+) [RHEA:15761]
Step 4 of 5: homoserine kinase (EC 2.7.1.39). Genes: thrB (C7437_10589, A0A2W7MFH0)
  L-homoserine + ATP = O-phospho-L-homoserine + ADP + H(+) [RHEA:13985]
Step 5 of 5: threonine synthase (EC 4.2.3.1). Genes: C7437_10588 (A0A2W7N4K3)
  O-phospho-L-homoserine + H2O = L-threonine + phosphate [RHEA:10840]

Pathway: L-threonine biosynthesis (amino-acid biosynthesis) in Psychrobacillus insolitus.
